Glycolysis / Gluconeogenesis in Cystobacter fuscus DSM 2262
Subsystem of EMBL GEMs Cystobacter fuscus DSM 2262, a genome-scale metabolic model of Cystobacter fuscus DSM 2262. It holds 23 reactions and 34 genes.
The model file names no subsystems; reactions are grouped by the subsystem or pathway that their identifiers have in BiGG, VMH, KEGG or MetaCyc, so a group may be only a fragment of its pathway.

reaction | equation | compartment | EC | gene rule | PMID
Alcohol dehydrogenase (ethanol, NADP) | Ethanol + NADP+ <-> Acetaldehyde + H+ + NADPH | cytosol | 1.1.1.1, 1.1.1.184, 1.1.1.2 | WP_002622506.1 or WP_002623465.1 or WP_002628356.1 or WP_002630254.1 | -
Enolase | D-Glycerate 2-phosphate <-> H2O + Phosphoenolpyruvate | cytosol | 4.2.1.11 | WP_002630400.1 | -
Pyruvate kinase | ADP + H+ + Phosphoenolpyruvate -> ATP + Pyruvate | cytosol | 2.7.1.40 | WP_002621051.1 or WP_020917756.1 | -
L-lactate dehydrogenase | L-Lactate + NAD+ <-> H+ + NADH + Pyruvate | cytosol | 1.1.1.27 | WP_043428945.1 | -
Phosphoenolpyruvate synthase | ATP + H2O + Pyruvate -> AMP + 2 H+ + Phosphoenolpyruvate + Phosphate | cytosol | 2.7.9.2 | WP_002622237.1 or WP_002625649.1 or WP_043430941.1 | -
Glucose 6 phosphate isomerase | Beta D glucose 6 phosphate <-> D-Fructose 6-phosphate | cytosol | 5.3.1.9 | WP_002628702.1 | -
Phosphofructokinase (ppi-dependent | D-Fructose 6-phosphate + Diphosphate -> D-Fructose 1,6-bisphosphate + H+ + Phosphate | cytosol | 2.7.1.90 | WP_081714163.1 | -
Fructose-bisphosphate aldolase | D-Fructose 1,6-bisphosphate <-> Dihydroxyacetone phosphate + Glyceraldehyde 3-phosphate | cytosol | 4.1.2.13 | WP_002621019.1 or WP_002621663.1 | -
Triose-phosphate isomerase | Dihydroxyacetone phosphate <-> Glyceraldehyde 3-phosphate | cytosol | 5.3.1.1 | WP_002627294.1 or WP_002627295.1 | -
Glyceraldehyde-3-phosphate dehydrogenase | Glyceraldehyde 3-phosphate + NAD+ + Phosphate <-> 3-Phospho-D-glyceroyl phosphate + H+ + NADH | cytosol | 1.2.1.59 | WP_002627296.1 | -
Glyceraldehyde-3-phosphate dehydrogenase (NAD(P)+) (phosphorylating) | 3-Phospho-D-glyceroyl phosphate + H+ + NADPH -> Glyceraldehyde 3-phosphate + NADP+ + Phosphate | cytosol | 1.2.1.59 | WP_002627296.1 | -
Phosphoglycerate kinase | 3-Phospho-D-glycerate + ATP <-> 3-Phospho-D-glyceroyl phosphate + ADP | cytosol | 2.7.2.3 | WP_002627295.1 | -
Fructose-bisphosphatase | D-Fructose 1,6-bisphosphate + H2O -> D-Fructose 6-phosphate + Phosphate | cytosol | 3.1.3.11 | WP_002630393.1 | -
Glucose-6-phosphate isomerase | D-Glucose 6-phosphate <-> D-Fructose 6-phosphate | cytosol | 5.3.1.9 | WP_002628702.1 | -
Hexokinase (D-glucose:ATP) | ATP + D-Glucose -> ADP + D-Glucose 6-phosphate + H+ | cytosol | 2.7.1.2 | WP_002626513.1 or WP_043429688.1 | -
PEPCK re | GTP + Oxaloacetate -> CO2 + GDP + Phosphoenolpyruvate | cytosol | 4.1.1.32 | WP_002622130.1 | -
Phosphoglycerate mutase | D-Glycerate 2-phosphate <-> 3-Phospho-D-glycerate | cytosol | 5.4.2.12 | WP_002628292.1 or WP_002630101.1 or WP_002631760.1 | -
1,4-alpha-glucan branching enzyme (glycogen -> bglycogen) | Glycogen -> Branching glycogen | cytosol | 2.4.1.18 | WP_002620884.1 | -
Glycogen phosphorylase | Branching glycogen + Phosphate -> D-Glucose 1-phosphate | cytosol | 2.4.1.1 | WP_002622333.1 | -
Glucose-1-phosphate adenylyltransferase | ATP + D-Glucose 1-phosphate + H+ -> ADPglucose + Diphosphate | cytosol | 2.7.7.27 | WP_002620793.1 or WP_002630257.1 or WP_043430220.1 | -
Glycogen synthase (ADPGlc) | ADPglucose -> ADP + Glycogen + H+ | cytosol | 2.4.1.21 | WP_043427692.1 or WP_043435189.1 | -
Glycogen phosphorylase | Glycogen + Phosphate -> D-Glucose 1-phosphate | cytosol | - | WP_002620884.1 or WP_002622333.1 or WP_002626369.1 | -
Glycogen debranching enzyme (bglycogen -> glycogen) | Branching glycogen -> Glycogen | cytosol | 2.4.1.18 | WP_002629650.1 | -